Organism: Acinetobacter gandensis. Proteins placed by automatic annotation (unreviewed entries).

Sub-pathway: lipid IV(A) from (3R)-3-hydroxytetradecanoyl-[acyl-carrier-protein] and UDP-N-acetyl-alpha-D-glucosamine
Step 1 of 6: acyl-[acyl-carrier-protein]--UDP-N-acetylglucosamine O-acyltransferase (EC 2.3.1.129). Genes: lpxA (A9J31_12780, A0A1A7RDQ7)
  a (3R)-hydroxyacyl-[ACP] + UDP-N-acetyl-alpha-D-glucosamine = a UDP-3-O-[(3R)-3-hydroxyacyl]-N-acetyl-alpha-D-glucosamine + holo-[ACP] [RHEA:67812]
Step 2 of 6: UDP-3-O-acyl-N-acetylglucosamine deacetylase (EC 3.5.1.108). Genes: lpxC (A9J31_00930, A0A1A7RF18)
  a UDP-3-O-[(3R)-3-hydroxyacyl]-N-acetyl-alpha-D-glucosamine + H2O = a UDP-3-O-[(3R)-3-hydroxyacyl]-alpha-D-glucosamine + acetate [RHEA:67816]
Step 4 of 6: UDP-2,3-diacylglucosamine diphosphatase (EC 3.6.1.54). Genes: lpxH (A9J31_12930, A0A1A7RCD1)
  UDP-2-N,3-O-bis[(3R)-3-hydroxytetradecanoyl]-alpha-D-glucosamine + H2O = 2-N,3-O-bis[(3R)-3-hydroxytetradecanoyl]-alpha-D-glucosaminyl 1-phosphate + UMP + 2 H(+) [RHEA:25213]
Step 6 of 6: tetraacyldisaccharide 4'-kinase (EC 2.7.1.130). Genes: lpxK (A9J31_10285, A0A1A7R5R9)
  a lipid A disaccharide + ATP = a lipid IVA + ADP + H(+) [RHEA:67840]

Pathway: lipid IV(A) biosynthesis (glycolipid biosynthesis) in Acinetobacter gandensis.
